L-arginine degradation via ADI pathway in Tractidigestivibacter scatoligenes

Class: Amino-acid degradation. Proteins placed by automatic annotation (unreviewed entries).

Sub-pathway: carbamoyl phosphate from L-arginine
Step 1 of 2: arginine deiminase (EC 3.5.3.6). Genes: arcA (AUL39_05570, A0A100YVJ2)
  L-arginine + H2O = L-citrulline + NH4(+) [RHEA:19597]
